A KEGG organism pathway
Organism: Stackebrandtia nassauensis (Prokaryotes > Bacteria > Actinomycetota > Stackebrandtia)
Projected from a reference pathway through KEGG orthologs, so not all of it need apply to this organism.

Interactions and regulation (reference wiring, genes placed by orthology):
Key: -> activation, -| inhibition, => induced expression, =| repressed expression, --- binding, -+- dissociation, ..> indirect effect, -/- lost interaction, ... state change.
Vancomycin is linked to Snas_6029 [vanSAc] (relation type not given)
Snas_6029 [vanSAc] -> Snas_6028 [vanRAc] (phosphorylation)
Snas_6028 [vanRAc] => Snas_5357 [vanX]; Snas_5355 [vanH]; Snas_5356 [vanB]; Snas_5359 [vanY]/Snas_6027 [vanY]

Genes:
Snas_6029: histidine kinase [K18351; EC 2.7.13.3]
Snas_6028: two component transcriptional regulator, winged helix family [K18352]
Snas_5357: D-Ala-D-Ala dipeptidase [K08641; EC 3.4.13.22]
Snas_4988: D-alanine/D-alanine ligase [K01921; EC 6.3.2.4]
Snas_6426: D-alanine/D-alanine ligase [K01921; EC 6.3.2.4]
Snas_0559: alanine racemase [K01775; EC 5.1.1.1]
Snas_5355: D-isomer specific 2-hydroxyacid dehydrogenase NAD-binding protein [K18347; EC 1.1.1.-]
Snas_5356: D-alanine/D-alanine ligase [K15739; EC 6.1.2.1]
Snas_5354: UDP-N-acetylmuramoylalanyl-D-glutamyl-2,6-diamin opimelate/D-alanyl-D-alanyl ligase [K01929; EC 6.3.2.10]
Snas_4015: UDP-N-acetylmuramoylalanyl-D-glutamyl-2,6-diamin opimelate/D-alanyl-D-alanyl ligase [K01929; EC 6.3.2.10]
Snas_4014: phospho-N-acetylmuramoyl-pentapeptide-transferase [K01000; EC 2.7.8.13]
Snas_4996: phospho-N-acetylmuramoyl-pentapeptide-transferase [K01000; EC 2.7.8.13]
Snas_4011: Undecaprenyldiphospho-muramoyl pentapeptidebeta-N-acetylglucosaminyl transferase [K02563; EC 2.4.1.227]
Snas_5359: peptidase M15B and M15C DD-carboxypeptidase VanY/endolysin [K07260; EC 3.4.17.14]
Snas_6027: peptidase M15B and M15C DD-carboxypeptidase VanY/endolysin [K07260; EC 3.4.17.14]
Snas_4191: Endonuclease/exonuclease/phosphatase [K18353]

Name of this pathway: Vancomycin resistance - Stackebrandtia nassauensis
KEGG pathway sna01502
Class: Human Diseases > Drug resistance: antimicrobial
